Protein lipoylation via endogenous pathway in Phytoactinopolyspora alkaliphila

Class: Protein modification. Proteins placed by automatic annotation (unreviewed entries).

Sub-pathway: protein N(6)-(lipoyl)lysine from octanoyl-[acyl-carrier-protein]
Step 1 of 2: lipoyl(octanoyl) transferase (EC 2.3.1.181). Genes: lipB (G1H11_15170, A0A6N9YP97)
  octanoyl-[ACP] + L-lysyl-[protein] = N(6)-octanoyl-L-lysyl-[protein] + holo-[ACP] + H(+) [RHEA:17665]
Step 2 of 2: lipoyl synthase (EC 2.8.1.8). Genes: lipA (G1H11_15165, A0A6N9YP68)
  [[Fe-S] cluster scaffold protein carrying a second [4Fe-4S](2+) cluster] + N(6)-octanoyl-L-lysyl-[protein] + 2 oxidized [2Fe-2S]-[ferredoxin] + 2 S-adenosyl-L-methionine + 4 H(+) = [[Fe-S] cluster scaffold protein] + N(6)-[(R)-dihydrolipoyl]-L-lysyl-[protein] + 4 Fe(3+) + 2 hydrogen sulfide + 2 5'-deoxyadenosine + 2 L-methionine + 2 reduced [2Fe-2S]-[ferredoxin] [RHEA:16585]
